# Protein biosynthesis > translation elongation > eEF5 poly-P/G elongation factor activity > regulatory eEF5 hypusination > deoxyhypusine hydroxylase

Organism: Setaria italica
Source: MapMan bin assignment (PLAZA 5.0)

Genes assigned to this bin (1):
- Seita.1G369800

Identifier: 17.5.3.2.2
Parent bin: Protein biosynthesis > translation elongation > eEF5 poly-P/G elongation factor activity > regulatory eEF5 hypusination
